L-histidine degradation into L-glutamate in Streptomyces acidicola

Class: Amino-acid degradation. Proteins placed by automatic annotation (unreviewed entries).

Sub-pathway: N-formimidoyl-L-glutamate from L-histidine
Step 1 of 3: histidine ammonia-lyase (EC 4.3.1.3). Genes: hutH (FPZ41_23270, A0A5N8WVK5)
  L-histidine = trans-urocanate + NH4(+) [RHEA:21232]
Step 2 of 3: urocanate hydratase (EC 4.2.1.49). Genes: hutU (FPZ41_41790, A0A5N8X6U4)
  4-imidazolone-5-propanoate = trans-urocanate + H2O [RHEA:13101]
Step 3 of 3: imidazolonepropionase (EC 3.5.2.7). Genes: hutI (FPZ41_41805, A0A5N8X5I2)
  4-imidazolone-5-propanoate + H2O = N-formimidoyl-L-glutamate [RHEA:23660]
